Organism: Alterirhizorhabdus solaris. Proteins placed by automatic annotation (unreviewed entries).

Sub-pathway: L-glutamate 5-semialdehyde from L-glutamate
Step 2 of 2: glutamate-5-semialdehyde dehydrogenase (EC 1.2.1.41). Genes: proA (FOY91_11535, A0A558R2T4)
  L-glutamate 5-semialdehyde + phosphate + NADP(+) = L-glutamyl 5-phosphate + NADPH + H(+) [RHEA:19541]

Sub-pathway: L-proline from L-glutamate 5-semialdehyde
Step 1 of 1: pyrroline-5-carboxylate reductase (EC 1.5.1.2). Genes: proC (FOY91_03100, A0A558RBN8)
  L-proline + NADP(+) = (S)-1-pyrroline-5-carboxylate + NADPH + 2 H(+) [RHEA:14109]
  L-proline + NAD(+) = (S)-1-pyrroline-5-carboxylate + NADH + 2 H(+) [RHEA:14105]

Pathway: L-proline biosynthesis (amino-acid biosynthesis) in Alterirhizorhabdus solaris.
